Organism: Xenopus tropicalis

Ligands in cell-cell communication lists:
- sema4b: listed by ConnectomeDB2025; inferred from the human pair; PMID 17213806

Receptor: dcbld2